Organism: Moniliophthora roreri MCA 2997. Proteins placed by automatic annotation (unreviewed entries).

Sub-pathway: L-histidine from 5-phospho-alpha-D-ribose 1-diphosphate
Step 1 of 9: ATP phosphoribosyltransferase (EC 2.4.2.17). Genes: Moror_1215 (V2X672)
  1-(5-phospho-beta-D-ribosyl)-ATP + diphosphate = 5-phospho-alpha-D-ribose 1-diphosphate + ATP [RHEA:18473]
Step 3 of 9: phosphoribosyl-AMP cyclohydrolase (EC 3.5.4.19); phosphoribosyl-ATP diphosphatase (EC 3.6.1.31); histidinol dehydrogenase (EC 1.1.1.23). Genes: Moror_7438 (V2XA67)
  1-(5-phospho-beta-D-ribosyl)-5'-AMP + H2O = 1-(5-phospho-beta-D-ribosyl)-5-[(5-phospho-beta-D-ribosylamino)methylideneamino]imidazole-4-carboxamide [RHEA:20049]
  1-(5-phospho-beta-D-ribosyl)-ATP + H2O = 1-(5-phospho-beta-D-ribosyl)-5'-AMP + diphosphate + H(+) [RHEA:22828]
  L-histidinol + 2 NAD(+) + H2O = L-histidine + 2 NADH + 3 H(+) [RHEA:20641]
Step 4 of 9: 1-(5-phosphoribosyl)-5-[(5-phosphoribosylamino)methylideneamino]imidazole-4-carboxamide isomerase (EC 5.3.1.16). Genes: Moror_7342 (V2XQI1)
  1-(5-phospho-beta-D-ribosyl)-5-[(5-phospho-beta-D-ribosylamino)methylideneamino]imidazole-4-carboxamide = 5-[(5-phospho-1-deoxy-D-ribulos-1-ylimino)methylamino]-1-(5-phospho-beta-D-ribosyl)imidazole-4-carboxamide [RHEA:15469]
Step 5 of 9: imidazole glycerol-phosphate synthase (EC 4.3.2.10); glutaminase (EC 3.5.1.2). Genes: Moror_17186 (V2Z1R2)
  5-[(5-phospho-1-deoxy-D-ribulos-1-ylimino)methylamino]-1-(5-phospho-beta-D-ribosyl)imidazole-4-carboxamide + L-glutamine = D-erythro-1-(imidazol-4-yl)glycerol 3-phosphate + 5-amino-1-(5-phospho-beta-D-ribosyl)imidazole-4-carboxamide + L-glutamate + H(+) [RHEA:24793]
  L-glutamine + H2O = L-glutamate + NH4(+) [RHEA:15889]
Step 6 of 9: imidazoleglycerol-phosphate dehydratase (EC 4.2.1.19). Genes: Moror_9104 (V2X154)
  D-erythro-1-(imidazol-4-yl)glycerol 3-phosphate = 3-(imidazol-4-yl)-2-oxopropyl phosphate + H2O [RHEA:11040]
Step 8 of 9: histidinol-phosphatase (EC 3.1.3.15). Genes: Moror_15916 (V2X0W1)
  L-histidinol phosphate + H2O = L-histidinol + phosphate [RHEA:14465]

Pathway: L-histidine biosynthesis (amino-acid biosynthesis) in Moniliophthora roreri MCA 2997.
